Photosynthesis > photophosphorylation > ATP synthase complex > peripheral CF1 subcomplex
Trifolium pratense, MapMan bin assignment (PLAZA 5.0)

Identifier: 1.1.9.2
Parent bin: Photosynthesis > photophosphorylation > ATP synthase complex
Child terms with annotated genes: Photosynthesis > photophosphorylation > ATP synthase complex > peripheral CF1 subcomplex > subunit gamma (2); Photosynthesis > photophosphorylation > ATP synthase complex > peripheral CF1 subcomplex > subunit delta (1)

Photosynthesis > photophosphorylation > ATP synthase complex > peripheral CF1 subcomplex > subunit gamma (2):
TPR.G33789, TPR.G9936

Photosynthesis > photophosphorylation > ATP synthase complex > peripheral CF1 subcomplex > subunit delta (1):
- TPR.G19210
